# Cellular respiration > tricarboxylic acid cycle

Organism: Panicum hallii
Source: MapMan bin assignment (PLAZA 5.0)

Cellular respiration > tricarboxylic acid cycle > citrate synthase (1):
- Pahal.1G071300

Cellular respiration > tricarboxylic acid cycle > aconitase (5):
- Pahal.2G387800
- Pahal.4G226200
- Pahal.6G059400
- Pahal.7G002400
- Pahal.9G613200

Cellular respiration > tricarboxylic acid cycle > isocitrate dehydrogenase heterodimer (3):
- Pahal.1G291200
- Pahal.7G190900
- Pahal.5G412500

Cellular respiration > tricarboxylic acid cycle > 2-oxoglutarate dehydrogenase complex (8):
- Pahal.5G228400
- Pahal.5G380500
- Pahal.7G128100
- Pahal.7G125300
- Pahal.3G129900
- Pahal.1G245000
- Pahal.7G125100
- Pahal.2G501300

Cellular respiration > tricarboxylic acid cycle > succinyl-CoA ligase heterodimer (2):
- Pahal.1G311600
- Pahal.2G424700

Cellular respiration > tricarboxylic acid cycle > succinate dehydrogenase complex (12):
- Pahal.2G246100
- Pahal.4G346600
- Pahal.1G023550
- Pahal.6G018200
- Pahal.2G252900
- Pahal.6G009900
- Pahal.5G108100
- Pahal.6G010900
- Pahal.3G306500
- Pahal.9G067400
- Pahal.7G022800
- Pahal.4G320000

Cellular respiration > tricarboxylic acid cycle > fumarase (1):
Pahal.9G473500

Cellular respiration > tricarboxylic acid cycle > mitochondrial NAD-dependent malate dehydrogenase (2):
Pahal.3G171900, Pahal.3G172000

Cellular respiration > tricarboxylic acid cycle > mitochondrial NAD-dependent malic enzyme (2):
Pahal.9G197100, Pahal.2G380000

Identifier: 2.3
Parent bin: Cellular respiration
Child terms with annotated genes: Cellular respiration > tricarboxylic acid cycle > citrate synthase (1); Cellular respiration > tricarboxylic acid cycle > aconitase (5); Cellular respiration > tricarboxylic acid cycle > isocitrate dehydrogenase heterodimer (3); Cellular respiration > tricarboxylic acid cycle > 2-oxoglutarate dehydrogenase complex (8); Cellular respiration > tricarboxylic acid cycle > succinyl-CoA ligase heterodimer (2); Cellular respiration > tricarboxylic acid cycle > succinate dehydrogenase complex (12); Cellular respiration > tricarboxylic acid cycle > fumarase (1); Cellular respiration > tricarboxylic acid cycle > mitochondrial NAD-dependent malate dehydrogenase (2); Cellular respiration > tricarboxylic acid cycle > mitochondrial NAD-dependent malic enzyme (2)
